One subsystem of 16bestgem Heterosigma akashiwo, a genome-scale metabolic model of Heterosigma akashiwo: 4 reactions and 23 genes.

reaction | equation | compartment | EC | gene rule | PMID
Acetyl-CoA:carbon-dioxide ligase (ADP-forming) | ATP + acetyl-CoA + hydrogencarbonate -> ADP + phosphate + malonyl-CoA + H+ | cytosol | - | (H_akashiwo_Contig936_8_1 and H_akashiwo_Contig1125_1_1) or (H_akashiwo_Contig1411_4_1 and H_akashiwo_Contig287_1_1) or (H_akashiwo_Contig2263_1_2) or (H_akashiwo_Contig1772_1_1) or (H_akashiwo_Contig2263_2_1 and H_akashiwo_Contig2263_1_2) | -
malonyl-ACP:[acyl-carrier-protein] transferase | malonyl-CoA + a soluble [acyl-carrier protein] -> CoA + a malonyl-[acp] | cytosol | - | H_akashiwo_Contig797_4_1 | -
Acyl-[acyl-carrier-protein]:malonyl-[acyl-carrier-protein] | an acetyl-[acp] + a malonyl-[acp] + H+ -> CO2 + a soluble [acyl-carrier protein] + an acetoacetyl-[acp] | cytosol | - | (H_akashiwo_Contig2009_5_1) or (H_akashiwo_Contig1179_5_1) or (H_akashiwo_Contig3_228_1) or (H_akashiwo_Contig1110_8_1) or (H_akashiwo_Contig2009_5_1 and H_akashiwo_Contig1179_5_1) or (H_akashiwo_Contig2486_1_1) or (H_akashiwo_Contig3_33_1) or (H_akashiwo_Contig123_9_1) or (H_akashiwo_Contig1110_10_1) | -
S-acetyltransferase | acetyl-CoA + a soluble [acyl-carrier protein] <-> CoA + an acetyl-[acp] | cytosol | - | (H_akashiwo_Contig253_11_1 and H_akashiwo_Contig48_21_2) or (H_akashiwo_Contig346_9_2) or (H_akashiwo_Contig1246_2_1 and H_akashiwo_Contig548_6_1) or (H_akashiwo_Contig253_11_2) or (H_akashiwo_Contig25_30_1) | -

Genes: H_akashiwo_Contig2009_5_1, H_akashiwo_Contig1179_5_1, H_akashiwo_Contig3_228_1, H_akashiwo_Contig1110_8_1, H_akashiwo_Contig2486_1_1, H_akashiwo_Contig3_33_1, H_akashiwo_Contig123_9_1, H_akashiwo_Contig1110_10_1, H_akashiwo_Contig936_8_1, H_akashiwo_Contig1125_1_1, H_akashiwo_Contig1411_4_1, H_akashiwo_Contig287_1_1, H_akashiwo_Contig2263_1_2, H_akashiwo_Contig1772_1_1, H_akashiwo_Contig2263_2_1, H_akashiwo_Contig253_11_1, H_akashiwo_Contig48_21_2, H_akashiwo_Contig346_9_2, H_akashiwo_Contig1246_2_1, H_akashiwo_Contig548_6_1, H_akashiwo_Contig253_11_2, H_akashiwo_Contig25_30_1, H_akashiwo_Contig797_4_1

Subsystem: PWY66-429